Pathway: Steroid biosynthesis - Nocardia brasiliensis
KEGG pathway nbr00100
Organism: Nocardia brasiliensis (Prokaryotes > Bacteria > Actinomycetota > Nocardia)
Derived from the reference map by orthology, which does not show that the pathway is active here.
Class: Metabolism > Lipid metabolism

[Reactions]
* Obtusifoliol => 4alpha-Methyl-5alpha-ergosta-8,14,24(28)-trien-3beta-ol. Obtusifoliol + 3 [Reduced NADPH---hemoprotein reductase] + 3 Oxygen <=> 4alpha-Methyl-5alpha-ergosta-8,14,24(28)-trien-3beta-ol + Formate + 3 [Oxidized NADPH---hemoprotein reductase] + 4 H2O (R05731, EC 1.14.14.154). Catalysed by sterol 14alpha-demethylase: O3I_020205.
* Lanosterol => 4,4-Dimethyl-5alpha-cholesta-8,14,24-trien-3beta-ol. Lanosterol + 3 [Reduced NADPH---hemoprotein reductase] + 3 Oxygen <=> 4,4-Dimethyl-5alpha-cholesta-8,14,24-trien-3beta-ol + Formate + 3 [Oxidized NADPH---hemoprotein reductase] + 4 H2O (R05640, EC 1.14.14.154). Catalysed by sterol 14alpha-demethylase: O3I_020205.
* Lanosterol => 4,4-Dimethyl-5alpha-cholesta-8,14,24-trien-3beta-ol. Lanosterol + 6 Reduced ferredoxin + 6 H+ + 3 Oxygen <=> 4,4-Dimethyl-5alpha-cholesta-8,14,24-trien-3beta-ol + Formate + 6 Oxidized ferredoxin + 4 H2O (R12323, EC 1.14.15.36). Catalysed by sterol 14alpha-demethylase: O3I_020205.
* Vitamin D3 => Calcidiol. Vitamin D3 + Oxygen + 2 Reduced ferredoxin + 2 H+ <=> Calcidiol + 2 Oxidized ferredoxin + H2O (R11458, EC 1.14.15.22). Catalysed by vitamin D 1,25-hydroxylase: O3I_016665.
* Calcidiol => Calcitriol. Calcidiol + Oxygen + 2 Reduced ferredoxin + 2 H+ <=> Calcitriol + 2 Oxidized ferredoxin + H2O (R11459, EC 1.14.15.22). Catalysed by vitamin D 1,25-hydroxylase: O3I_016665.

[Other genes on the map]
* 1,25-hydroxylase: [EC:1.14.15.22]
